EMBL GEMs Bernardetia litoralis DSM 6794: Glycine and Serine Metabolism
Organism: Bernardetia litoralis DSM 6794
8 reactions and 9 genes.
The model file names no subsystems; reactions are grouped by the subsystem or pathway that their identifiers have in BiGG, VMH, KEGG or MetaCyc, so a group may be only a fragment of its pathway.

- Nicotinamide adenine dinucleotide phosphate + D-Serine <=> 2-Aminomalonate semialdehyde + H+ + Nicotinamide adenine dinucleotide phosphate - reduced in the cytosol. D-serine dehydrogenase, encoded by WP_014798667.1.
- Nicotinamide adenine dinucleotide phosphate + L-Serine <=> 2-Aminomalonate semialdehyde + H+ + Nicotinamide adenine dinucleotide phosphate - reduced in the cytosol. L-serine dehydrogenase (EC 1.1.1.276), encoded by WP_014798667.1.
- 3-Phospho-D-glycerate + Nicotinamide adenine dinucleotide => 3-Phosphohydroxypyruvate + H+ + Nicotinamide adenine dinucleotide - reduced in the cytosol. Phosphoglycerate dehydrogenase (EC 1.1.1.95), encoded by WP_014797293.1 or WP_014797970.1.
- 3-Phosphohydroxypyruvate + L-Glutamate => 2-Oxoglutarate + O-Phospho-L-serine in the cytosol. Phosphoserine transaminase (EC 2.6.1.52), encoded by WP_014797767.1.
- H2O + O-Phospho-L-serine => Phosphate + L-Serine in the cytosol. Phosphoserine phosphatase (L-serine) (EC 3.1.3.3), no gene assigned.
- L-Serine + 5,6,7,8-Tetrahydrofolate <=> Glycine + H2O + 5,10-Methylenetetrahydrofolate in the cytosol. Glycine hydroxymethyltransferase, reversible (EC 2.1.2.1), encoded by WP_014797355.1.
- Acetyl-CoA + Glycine <=> L-2-Amino-3-oxobutanoate + Coenzyme A in the cytosol. Glycine C-acetyltransferase (EC 2.3.1.37), encoded by WP_014796515.1 or WP_014799701.1.
- L-Serine => Ammonium + Pyruvate in the cytosol. L-serine deaminase (EC 4.3.1.19), encoded by WP_014797950.1 and WP_014799035.1.